MapMan bin: Cell cycle organisation > cell cycle control > cyclin-dependent regulation
Species: Amborella trichopoda
Database: MapMan bin assignment (PLAZA 5.0)
Identifier: 13.1.1
Parent bin: Cell cycle organisation > cell cycle control
Child terms with annotated genes: Cell cycle organisation > cell cycle control > cyclin-dependent regulation > cyclin activities (21); Cell cycle organisation > cell cycle control > cyclin-dependent regulation > cyclin-dependent protein kinase complex (10); Cell cycle organisation > cell cycle control > cyclin-dependent regulation > cyclin-dependent protein kinase inhibitor activities (10)

Cell cycle organisation > cell cycle control > cyclin-dependent regulation > cyclin activities (21):
- ATR0626G111
- ATR0208G005
- ATR0661G096
- ATR0053G060
- ATR0661G106
- ATR0724G029
- ATR0626G037
- ATR0022G042
- ATR0317G097
- ATR1149G059
- ATR0739G055
- ATR0829G114
- ATR0307G056
- ATR0665G051
- ATR0804G024
- ATR0706G007
- ATR0733G135
- ATR0021G040
- ATR0561G002
- ATR0499G003
- ATR1132G108

Cell cycle organisation > cell cycle control > cyclin-dependent regulation > cyclin-dependent protein kinase complex (10):
ATR0763G285 ATR1046G001 ATR0706G221 ATR0760G002 ATR0620G076 ATR0315G137 ATR0559G156 ATR0665G647 ATR0582G275 ATR0043G026

Cell cycle organisation > cell cycle control > cyclin-dependent regulation > cyclin-dependent protein kinase inhibitor activities (10):
ATR0100G003, ATR0332G104, ATR0431G001, ATR0559G028, ATR0559G371, ATR0736G216, ATR0762G045, ATR0998G003, ATR1127G180, ATR1154G029
